A KEGG organism pathway
Organism: Corynebacterium geronticis (Prokaryotes > Bacteria > Actinomycetota > Corynebacterium)
The steps and any description are KEGG's general ones. This genome's genes are matched to them by orthology.

## Genes
  pdg (CGERO_10015): Ultraviolet N-glycosylase/AP lyase [K10773; EC 3.2.2.-, 4.2.99.18]
  ung (CGERO_04985): Uracil-DNA glycosylase [K03648; EC 3.2.2.27]
  mutY (CGERO_01730): A/G-specific adenine glycosylase [K03575; EC 3.2.2.31]
  nei2 (CGERO_10555): Endonuclease 8 1 [K10563; EC 3.2.2.23, 4.2.99.18]
  nei1 (CGERO_03380): Endonuclease 8 1 [K05522; EC 3.2.2.-, 4.2.99.18]
  tag (CGERO_00535): DNA-3-methyladenine glycosylase 1 [K01246; EC 3.2.2.20]
  mug (CGERO_03375): G/U mismatch-specific DNA glycosylase [K03649; EC 3.2.2.28]
  xthA (CGERO_01515): Exodeoxyribonuclease III [K01142; EC 3.1.11.2]
  exoA (CGERO_02450): Exodeoxyribonuclease [K01142; EC 3.1.11.2]
  polA (CGERO_05040): DNA polymerase I [K02335; EC 2.7.7.7]
  ligA (CGERO_04740): DNA ligase [K01972; EC 6.5.1.2]

Name of this pathway: Base excision repair - Corynebacterium geronticis
KEGG pathway cgk03410
Class: Genetic Information Processing > Replication and repair
